Branched-chain-amino-acid aminotransferase, cytosolic (Branched-chain-amino-acid aminotransferase, mitochondrial, BCAT2, UniProt Q0V8P3)

Organism: Bos taurus
EC: 2.6.1.42

Function
Catalyzes the first reaction in the catabolism of the essential branched chain amino acids leucine, isoleucine, and valine. May also function as a transporter of branched chain alpha-keto acids (By similarity).

Reactions catalysed
L-Valine + Oxoglutaric acid => α-Ketoisovaleric acid + L-Glutamic acid
L-Leucine + Oxoglutaric acid => Ketoleucine + L-Glutamic acid
L-Isoleucine + Oxoglutaric acid => 3-Methyl-2-oxovaleric acid + L-Glutamic acid